Pathway: Tryptophan metabolism - Saccharomyces eubayanus
KEGG pathway seub00380
Organism: Saccharomyces eubayanus (Eukaryotes > Fungi > Ascomycetes > Saccharomycetes)
Genes are placed on KEGG's reference pathway by orthology. The organism may not use every step.
Class: Metabolism > Amino acid metabolism

NAD biosynthesis, tryptophan => quinolinate => NAD (module M00912, complete in this genome)
Step 1: L-Tryptophan => L-Formylkynurenine. L-Tryptophan + Oxygen <=> L-Formylkynurenine (R00678, EC 1.13.11.52). Catalysed by indoleamine 2,3-dioxygenase: DI49_3089.
Step 2: L-Formylkynurenine => L-Kynurenine. L-Formylkynurenine + H2O <=> Formate + L-Kynurenine (R01959, EC 3.5.1.9). Catalysed by kynurenine formamidase: DI49_0598.
Step 3: L-Kynurenine => 3-Hydroxy-L-kynurenine. L-Kynurenine + Oxygen + NADPH + H+ <=> 3-Hydroxy-L-kynurenine + NADP+ + H2O (R01960, EC 1.14.13.9). Catalysed by kynurenine 3-monooxygenase: DI49_0091.
Step 4: 3-Hydroxy-L-kynurenine => 3-Hydroxyanthranilate. 3-Hydroxy-L-kynurenine + H2O <=> 3-Hydroxyanthranilate + L-Alanine (R02668, EC 3.7.1.3). Catalysed by kynureninase: DI49_3744.
Step 5: 3-Hydroxyanthranilate => 2-Amino-3-carboxymuconate semialdehyde. 3-Hydroxyanthranilate + Oxygen <=> 2-Amino-3-carboxymuconate semialdehyde (R02665, EC 1.13.11.6). Catalysed by 3-hydroxyanthranilate 3,4-dioxygenase: DI49_3037.
Step 6: 2-Amino-3-carboxymuconate semialdehyde => Quinolinate. Quinolinate + H2O <=> 2-Amino-3-carboxymuconate semialdehyde (R04293). Non-enzymatic.
Step 7: Quinolinate => Nicotinate D-ribonucleotide. Nicotinate D-ribonucleotide + Diphosphate + CO2 <=> Quinolinate + 5-Phospho-alpha-D-ribose 1-diphosphate (R03348, EC 2.4.2.19). Catalysed by nicotinate-nucleotide pyrophosphorylase (carboxylating): DI49_1708.
Step 8: Nicotinate D-ribonucleotide => Deamino-NAD+. ATP + Nicotinate D-ribonucleotide <=> Diphosphate + Deamino-NAD+ (R03005, EC 2.7.7.1, 2.7.7.18). Catalysed by nicotinamide mononucleotide adenylyltransferase: DI49_1975, DI49_3831.
Step 9: Deamino-NAD+ => NAD+. ATP + Deamino-NAD+ + L-Glutamine + H2O <=> AMP + Diphosphate + NAD+ + L-Glutamate (R00257, EC 6.3.5.1). Catalysed by NAD+ synthase (glutamine-hydrolysing): DI49_2479.

Further reactions
3-Hydroxyanthranilate => Cinnavalininate. 2 3-Hydroxyanthranilate + 4 Oxygen <=> Cinnavalininate + 2 Superoxide + 2 Hydrogen peroxide + 2 H+ (R02670, EC 1.11.1.6). Catalysed by catalase: DI49_2046, DI49_0436.
Indole-3-acetaldehyde => Indole-3-acetate. Indole-3-acetaldehyde + NAD+ + H2O <=> Indole-3-acetate + NADH + H+ (R02678, EC 1.2.1.3). Catalysed by aldehyde dehydrogenase (NAD+): DI49_4199, DI49_4253, DI49_4254, DI49_5187, DI49_5398, DI49_1477.
(Indol-3-yl)acetamide => Indole-3-acetate. (Indol-3-yl)acetamide + H2O <=> Indole-3-acetate + Ammonia (R03096, EC 3.5.1.4). Catalysed by amidase: DI49_3166.
3-Indoleacetonitrile => Indole-3-acetate. 3-Indoleacetonitrile + 2 H2O <=> Indole-3-acetate + Ammonia (R03093, EC 3.5.5.1). Catalysed by nitrilase: DI49_2623.
L-Formylkynurenine => Formylanthranilate. L-Formylkynurenine + H2O <=> Formylanthranilate + L-Alanine (R03936, EC 3.7.1.3). Catalysed by kynureninase: DI49_3744.
Formylanthranilate => Anthranilate. Formylanthranilate + H2O <=> Formate + Anthranilate (R00988, EC 3.5.1.9). Catalysed by kynurenine formamidase: DI49_0598.
L-Kynurenine => Anthranilate. L-Kynurenine + H2O <=> Anthranilate + L-Alanine (R00987, EC 3.7.1.3). Catalysed by kynureninase: DI49_3744.
L-Kynurenine => 4-(2-Aminophenyl)-2,4-dioxobutanoate. L-Kynurenine + 2-Oxoglutarate <=> 4-(2-Aminophenyl)-2,4-dioxobutanoate + L-Glutamate (R01956, EC 2.6.1.7). Catalysed by kynurenine aminotransferase: DI49_2955.
3-Hydroxy-L-kynurenine => 4-(2-Amino-3-hydroxyphenyl)-2,4-dioxobutanoate. 3-Hydroxy-L-kynurenine + 2-Oxoglutarate <=> 4-(2-Amino-3-hydroxyphenyl)-2,4-dioxobutanoate + L-Glutamate (R04171, EC 2.6.1.7). Catalysed by kynurenine aminotransferase: DI49_2955.
2-Oxoadipate => Glutaryl-CoA. 2-Oxoadipate + CoA + NAD+ <=> Glutaryl-CoA + CO2 + NADH + H+ (R01933, EC 1.2.1.-). Catalysed by dihydrolipoyl dehydrogenase: DI49_1636; 2-oxoglutarate dehydrogenase E2 component (dihydrolipoamide succinyltransferase): DI49_0340.
Acetoacetyl-CoA => Acetyl-CoA. 2 Acetyl-CoA <=> CoA + Acetoacetyl-CoA (R00238, EC 2.3.1.9). Catalysed by acetyl-CoA C-acetyltransferase: DI49_5429.
5-Hydroxy-L-tryptophan => 5-Hydroxy-N-formylkynurenine. 5-Hydroxy-L-tryptophan + Oxygen <=> 5-Hydroxy-N-formylkynurenine (R02702, EC 1.13.11.52). Catalysed by indoleamine 2,3-dioxygenase: DI49_3089.
5-Hydroxy-N-formylkynurenine => 5-Hydroxykynurenine. 5-Hydroxy-N-formylkynurenine + H2O <=> 5-Hydroxykynurenine + Formate (R04911, EC 3.5.1.9). Catalysed by kynurenine formamidase: DI49_0598.
5-Hydroxyindoleacetaldehyde => 5-Hydroxyindoleacetate. 5-Hydroxyindoleacetaldehyde + NAD+ + H2O <=> 5-Hydroxyindoleacetate + H+ + NADH (R04903, EC 1.2.1.3). Catalysed by aldehyde dehydrogenase (NAD+): DI49_4199, DI49_4253, DI49_4254, DI49_5187, DI49_5398, DI49_1477.
Serotonin => Formyl-5-hydroxykynurenamine. Serotonin + Oxygen <=> Formyl-5-hydroxykynurenamine (R02909, EC 1.13.11.52). Catalysed by indoleamine 2,3-dioxygenase: DI49_3089.
Melatonin => Formyl-N-acetyl-5-methoxykynurenamine. Melatonin + Oxygen <=> Formyl-N-acetyl-5-methoxykynurenamine (R03628, EC 1.13.11.52). Catalysed by indoleamine 2,3-dioxygenase: DI49_3089.

Other genes on the map
DI49_1777: ARO8-like protein [K00838; EC 2.6.1.57, 2.6.1.39, 2.6.1.27, 2.6.1.5]

Modules complete in this genome
NAD biosynthesis, tryptophan => quinolinate => NAD (M00912)
